Path2Models BMID000000140751: Pantothenate and CoA biosynthesis
Organism: Geobacillus sp. (strain Y4.1MC1)
23 reactions and 42 genes.
The model assigns no subsystems; reactions are grouped by the KEGG pathway of their KEGG reaction, so a group may be only a fragment of its pathway. Arrows are two-way because the pipeline did not curate directions.

1. pyruvate:pyruvate acetaldehydetransferase (decarboxylating) (MNXR392_i), EC 2.2.1.6, 4.1.3.18
   H(+) + 2 pyruvate ⇌ CO(2) + 2-acetyllactate  (intracellular)
   Genes: GY4MC1_0909 or GY4MC1_0910 or GY4MC1_3404 or MetaCyc_GHT2_971_MONOMER or MetaCyc_GHT2_3504_MONOMER

2. 2,3-Dihydroxy-3-methylbutanoate:NADP+ oxidoreductase (isomerizing) (MNXR3145_i), EC 1.1.1.86
   H(+) + 2-acetyllactate + NADPH ⇌ NADP(+) + 2,3-dihydroxy-3-methylbutanoate  (intracellular)
   Genes: GY4MC1_0911 or MetaCyc_GHT2_972_MONOMER

3. 2,3-Dihydroxy-3-methylbutanoate hydro-lyase (MNXR1535_i), EC 4.2.1.9
   2,3-dihydroxy-3-methylbutanoate ⇌ H2O + 3-methyl-2-oxobutanoate  (intracellular)
   Genes: GY4MC1_1462 or MetaCyc_GHT2_1533_MONOMER

4. L-Valine:2-oxoglutarate aminotransferase (MNXR32586_i), EC 2.6.1.42, 2.6.1.6
   3-methyl-2-oxobutanoate + L-glutamate ⇌ L-valine zwitterion + 2-oxoglutarate  (intracellular)
   Genes: GY4MC1_0908 or GY4MC1_1196 or MetaCyc_GHT2_969_MONOMER

5. 5,10-Methylenetetrahydrofolate:3-methyl-2-oxobutanoate hydroxymethyltransferase (MNXR3626_i), EC 2.1.2.11
   (6R)-5,10-methylenetetrahydrofolate + H2O + 3-methyl-2-oxobutanoate ⇌ (6S)-5,6,7,8-tetrahydrofolate + 2-dehydropantoate  (intracellular)
   Genes: GY4MC1_1382 or MetaCyc_GHT2_1444_MONOMER

6. (R)-Pantoate:NADP+ 2-oxidoreductase (MNXR1788_i), EC 1.1.1.169
   H(+) + NADPH + 2-dehydropantoate ⇌ NADP(+) + (R)-pantoate  (intracellular)
   Genes: GY4MC1_2788 or GY4MC1_3197 or MetaCyc_GHT2_2865_MONOMER or MetaCyc_GHT2_3272_MONOMER

7. 5,6-Dihydrouracil:NADP+ oxidoreductase (MNXR1810_i), EC 1.3.1.1, 1.3.1.2
   H(+) + uracil + NADPH ⇌ NADP(+) + 5,6-dihydrouracil  (intracellular)
   Genes: MetaCyc_GHT2_2412_MONOMER or MetaCyc_GHT2_2552_MONOMER

8. 5,6-Dihydrouracil amidohydrolase (MNXR1580_i), EC 3.5.2.2
   H2O + 5,6-dihydrouracil ⇌ H(+) + N-carbamoyl-beta-alaninate  (intracellular)
   Genes: GY4MC1_2474 or MetaCyc_GHT2_3988_MONOMER or MetaCyc_GHT2_3991_MONOMER or MetaCyc_GHT2_2342_MONOMER or MetaCyc_GHT2_2551_MONOMER

9. N-Carbamoyl-beta-alanine amidohydrolase (MNXR5290_i), EC 3.5.1.6
   2 H(+) + H2O + N-carbamoyl-beta-alaninate ⇌ CO(2) + beta-alanine zwitterion + NH4(+)  (intracellular)
   Genes: MetaCyc_GHT2_2554_MONOMER

10. (R)-Pantoate:beta-alanine ligase (AMP-forming) (MNXR4088_i), EC 6.3.2.1
   H(+) + diphosphate(3-) + AMP + (R)-pantothenate ⇌ beta-alanine zwitterion + ATP + (R)-pantoate  (intracellular)
   Genes: GY4MC1_1383 or MetaCyc_GHT2_1445_MONOMER

11. L-aspartate 1-carboxy-lyase (beta-alanine-forming) (MNXR855_i), EC 4.1.1.11, 4.1.1.15
   H(+) + L-aspartate(1-) ⇌ CO(2) + beta-alanine zwitterion  (intracellular)
   Genes: GY4MC1_1384 or MetaCyc_GHT2_1446_MONOMER

12. Pantothenate amidohydrolase (MNXR6078_i), EC 3.5.1.22
   H2O + (R)-pantothenate ⇌ beta-alanine zwitterion + (R)-pantoate  (intracellular)
   Genes: GY4MC1_1383

13. N-[(R)-4'-Phosphopantothenoyl]-L-cysteine carboxy-lyase (MNXR4382_i), EC 4.1.1.36
   H(+) + N-[(R)-4-phosphonatopantothenoyl]-L-cysteinate ⇌ CO(2) + D-pantetheine 4'-phosphate  (intracellular)
   Genes: GY4MC1_2739 or MetaCyc_GHT2_2816_MONOMER

14. ATP:pantothenate 4'-phosphotransferase (MNXR5843_i), EC 2.7.1.33, 2.7.1.34
   H(+) + D-pantetheine 4'-phosphate + ADP ⇌ pantetheine + ATP  (intracellular)
   Genes: GY4MC1_0067

15. ATP:pantetheine-4'-phosphate adenylyltransferase (MNXR4514_i), EC 2.7.7.3
   H(+) + ATP + D-pantetheine 4'-phosphate ⇌ diphosphate(3-) + 3'-dephospho-CoA(2-)  (intracellular)
   Genes: GY4MC1_2797 or MetaCyc_GHT2_2874_MONOMER

16. ATP:dephospho-CoA 3'-phosphotransferase (MNXR1772_i), EC 2.7.1.24
   H(+) + CoA + ADP ⇌ ATP + 3'-dephospho-CoA(2-)  (intracellular)
   Genes: GY4MC1_0840 or MetaCyc_GHT2_900_MONOMER

17. Dephospho-CoA nucleotidohydrolase (MNXR1773_i), EC 3.6.1.9
   H2O + 3'-dephospho-CoA(2-) ⇌ 2 H(+) + AMP + D-pantetheine 4'-phosphate  (intracellular)
   Genes: GY4MC1_2797

18. [Acyl-carrier-protein] 4'-pantetheine-phosphohydrolase (MNXR35616_i), EC 3.1.4.14
   H2O + holo-[acyl-carrier protein] ⇌ apo-[acyl-carrier protein] + D-pantetheine 4'-phosphate  (intracellular)

19. CoA:apo-[acyl-carrier-protein] pantetheinephosphotransferase (MNXR35618_i), EC 2.7.8.-, 2.7.8.7
   CoA + apo-[acyl-carrier protein] ⇌ adenosine 3',5'-bisphosphate + holo-[acyl-carrier protein]  (intracellular)
   Genes: GY4MC1_3590 or GY4MC1_0173 or MetaCyc_GHT2_214_MONOMER or MetaCyc_GHT2_3708_MONOMER

20. (R)-4'-Phosphopantothenate:L-cysteine ligase (MNXR4401_i), EC 6.3.2.5
   H(+) + diphosphate(3-) + AMP + N-[(R)-4-phosphonatopantothenoyl]-L-cysteinate ⇌ ATP + (R)-4'-phosphopantothenate + L-cysteine zwitterion  (intracellular)
   Genes: GY4MC1_2739

21. (R)-4'-Phosphopantothenate:L-cysteine ligase (MNXR4400_i), EC 6.3.2.5
   (R)-4'-phosphopantothenate + L-cysteine zwitterion + CTP(3-) ⇌ H(+) + diphosphate(3-) + CMP + N-[(R)-4-phosphonatopantothenoyl]-L-cysteinate  (intracellular)
   Genes: GY4MC1_2739 or MetaCyc_GHT2_2816_MONOMER

22. ATP:pantothenate 4'-phosphotransferase (MNXR15661_i), EC 2.7.1.33
   H(+) + N-[(R)-4-phosphonatopantothenoyl]-L-cysteinate + ADP ⇌ ATP + N-[(R)-pantothenoyl]-L-cysteinate  (intracellular)
   Genes: GY4MC1_0067

23. ATP:pantothenate 4'-phosphotransferase (MNXR4362_i), EC 2.7.1.33
   H(+) + (R)-4'-phosphopantothenate + ADP ⇌ ATP + (R)-pantothenate  (intracellular)
   Genes: GY4MC1_0067 or MetaCyc_GHT2_81_MONOMER